7,8-dihydroneopterin triphosphate biosynthesis in Pseudidiomarina woesei

Class: Cofactor biosynthesis. Proteins placed by automatic annotation (unreviewed entries).

Sub-pathway: 7,8-dihydroneopterin triphosphate from GTP
Step 1 of 1: GTP cyclohydrolase I (EC 3.5.4.16). Genes: folE2 (Ga0061064_1567, A0A0K6H7G3)
  GTP + H2O = 7,8-dihydroneopterin 3'-triphosphate + formate + H(+) [RHEA:17473]
